A KEGG organism pathway
Organism: Shewanella acanthi (Prokaryotes > Bacteria > other Gammaproteobacteria > Shewanella)
Projected from a reference pathway through KEGG orthologs, so not all of it need apply to this organism.
Only part of this genome's gene assignments is listed here.

Reaction sequence 1:
1) Phosphoenolpyruvate + D-Erythrose 4-phosphate => 2-Dehydro-3-deoxy-D-arabino-heptonate 7-phosphate. Phosphoenolpyruvate + D-Erythrose 4-phosphate + H2O <=> 2-Dehydro-3-deoxy-D-arabino-heptonate 7-phosphate + Orthophosphate (R01826, EC 2.5.1.54). Catalysed by 3-deoxy-7-phosphoheptulonate synthase: K0H61_07500.
2) 2-Dehydro-3-deoxy-D-arabino-heptonate 7-phosphate => 3-Dehydroquinate. 2-Dehydro-3-deoxy-D-arabino-heptonate 7-phosphate <=> 3-Dehydroquinate + Orthophosphate (R03083, EC 4.2.3.4). Catalysed by 3-dehydroquinate synthase: aroB (K0H61_16315).
3) 3-Dehydroquinate <=> 3-Dehydroshikimate. 3-Dehydroquinate <=> 3-Dehydroshikimate + H2O (R03084, EC 4.2.1.10). Catalysed by 3-dehydroquinate dehydratase II: aroQ (K0H61_01910).
4) 3-Dehydroshikimate <=> Shikimate. Shikimate + NADP+ <=> 3-Dehydroshikimate + NADPH + H+ (R02413, EC 1.1.1.25). Catalysed by shikimate dehydrogenase: aroE (K0H61_00165).
5) Shikimate => Shikimate 3-phosphate. ATP + Shikimate <=> ADP + Shikimate 3-phosphate (R02412, EC 2.7.1.71). Catalysed by shikimate kinase: aroK (K0H61_16320).
6) Shikimate 3-phosphate <=> 5-O-(1-Carboxyvinyl)-3-phosphoshikimate. Phosphoenolpyruvate + Shikimate 3-phosphate <=> Orthophosphate + 5-O-(1-Carboxyvinyl)-3-phosphoshikimate (R03460, EC 2.5.1.19). Catalysed by 3-phosphoshikimate 1-carboxyvinyltransferase: aroA (K0H61_09165).
7) 5-O-(1-Carboxyvinyl)-3-phosphoshikimate => Chorismate. 5-O-(1-Carboxyvinyl)-3-phosphoshikimate <=> Chorismate + Orthophosphate (R01714, EC 4.2.3.5). Catalysed by chorismate synthase: aroC (K0H61_06330).

Reaction sequence 2:
1) Chorismate => Anthranilate. Chorismate + Ammonia <=> Anthranilate + Pyruvate + H2O (R00985, EC 4.1.3.27). Catalysed by anthranilate synthase component I: K0H61_06480; anthranilate synthase component II: K0H61_06475. Alternatively: Chorismate + L-Glutamine <=> Anthranilate + Pyruvate + L-Glutamate (R00986, EC 4.1.3.27). Catalysed by anthranilate synthase component I: K0H61_06480; anthranilate synthase component II: K0H61_06475.
2) Anthranilate <=> N-(5-Phospho-D-ribosyl)anthranilate. N-(5-Phospho-D-ribosyl)anthranilate + Diphosphate <=> Anthranilate + 5-Phospho-alpha-D-ribose 1-diphosphate (R01073, EC 2.4.2.18). Catalysed by anthranilate phosphoribosyltransferase: trpD (K0H61_06470).
3) N-(5-Phospho-D-ribosyl)anthranilate <=> 1-(2-Carboxyphenylamino)-1-deoxy-D-ribulose 5-phosphate (R03509, EC 5.3.1.24). Catalysed by indole-3-glycerol phosphate synthase / phosphoribosylanthranilate isomerase: trpCF (K0H61_06465).
4) 1-(2-Carboxyphenylamino)-1-deoxy-D-ribulose 5-phosphate <=> Indoleglycerol phosphate. 1-(2-Carboxyphenylamino)-1-deoxy-D-ribulose 5-phosphate <=> Indoleglycerol phosphate + CO2 + H2O (R03508, EC 4.1.1.48). Catalysed by indole-3-glycerol phosphate synthase / phosphoribosylanthranilate isomerase: trpCF.
5) Indoleglycerol phosphate <=> L-Tryptophan. L-Serine + Indoleglycerol phosphate <=> L-Tryptophan + D-Glyceraldehyde 3-phosphate + H2O (R02722, EC 4.2.1.20). Catalysed by tryptophan synthase alpha chain: trpA (K0H61_06455); tryptophan synthase beta chain: trpB (K0H61_06460).

Reaction sequence 3:
1) Chorismate <=> Prephenate (R01715, EC 5.4.99.5). Catalysed by chorismate mutase / prephenate dehydrogenase: tyrA (K0H61_12660).
2) Prephenate <=> 3-(4-Hydroxyphenyl)pyruvate. Prephenate + NAD+ <=> 3-(4-Hydroxyphenyl)pyruvate + CO2 + NADH + H+ (R01728, EC 1.3.1.12). Catalysed by chorismate mutase / prephenate dehydrogenase: tyrA.
3) 3-(4-Hydroxyphenyl)pyruvate <=> L-Tyrosine. L-Tyrosine + 2-Oxoglutarate <=> 3-(4-Hydroxyphenyl)pyruvate + L-Glutamate (R00734, EC 2.6.1.1, 2.6.1.57, 2.6.1.9). Catalysed by aspartate aminotransferase: K0H61_09170; histidinol-phosphate aminotransferase: hisC (K0H61_07815); aromatic-amino-acid transaminase: K0H61_08820.

Further reactions:
Phenylpyruvate <=> L-Phenylalanine. L-Phenylalanine + 2-Oxoglutarate <=> Phenylpyruvate + L-Glutamate (R00694, EC 2.6.1.1, 2.6.1.57, 2.6.1.9). Catalysed by aspartate aminotransferase: K0H61_09170; histidinol-phosphate aminotransferase: hisC; aromatic-amino-acid transaminase: K0H61_08820.
Prephenate => L-Arogenate. Oxaloacetate + L-Arogenate <=> L-Aspartate + Prephenate (R01731, EC 2.6.1.57). Catalysed by aromatic-amino-acid transaminase: K0H61_08820.
Indoleglycerol phosphate <=> Indole. Indoleglycerol phosphate <=> Indole + D-Glyceraldehyde 3-phosphate (R02340, EC 4.2.1.20). Catalysed by tryptophan synthase alpha chain: trpA; tryptophan synthase beta chain: trpB.
Indole => L-Tryptophan. L-Serine + Indole <=> L-Tryptophan + H2O (R00674, EC 4.2.1.20). Catalysed by tryptophan synthase alpha chain: trpA; tryptophan synthase beta chain: trpB.
L-Phenylalanine => L-Tyrosine. Tetrahydrobiopterin + L-Phenylalanine + Oxygen <=> Dihydrobiopterin + L-Tyrosine + H2O (R01795, EC 1.14.16.1). Catalysed by phenylalanine-4-hydroxylase: phhA (K0H61_11690).

Name of this pathway: Phenylalanine, tyrosine and tryptophan biosynthesis - Shewanella acanthi
KEGG pathway sach00400
Class: Metabolism > Amino acid metabolism

Modules complete in this genome:
Shikimate pathway, phosphoenolpyruvate + erythrose-4P => chorismate (M00022)
Tryptophan biosynthesis, chorismate => tryptophan (M00023)
Phenylalanine biosynthesis, chorismate => phenylpyruvate => phenylalanine (M00024)
Tyrosine biosynthesis, chorismate => HPP => tyrosine (M00025)
